One subsystem of Gut microbiome atlas model msp_0442, a genome-scale metabolic model of unclassified Flavonifractor (metagenomic species pangenome msp_0442): 4 reactions.
The model file names no subsystems; reactions are grouped by the subsystem or pathway that their identifiers have in BiGG, VMH, KEGG or MetaCyc, so a group may be only a fragment of its pathway.

- NADH + H+ + 7alpha-Hydroxy-5beta-cholestan-3-one → NAD + 5beta-Cholestane-3alpha,7alpha-diol in the cytosol. 3alpha,7alpha-Dihydroxy-5beta-cholestane:NAD+ oxidoreductase (EC 1.1.1.50, 1.1.1.53), no gene assigned.
- NADPH + H+ + 7alpha-Hydroxy-5beta-cholestan-3-one → NADP + 5beta-Cholestane-3alpha,7alpha-diol in the cytosol. 3alpha,7alpha-Dihydroxy-5beta-cholestane:NADP+ oxidoreductase (EC 1.1.1.50, 1.1.1.53), no gene assigned.
- NADH + H+ + 7alpha,12alpha-Dihydroxy-5beta-cholestan-3-one → NAD + 3alpha,7alpha,12alpha-Trihydroxycoprostane in the cytosol. 3alpha,7alpha,12alpha-Trihydroxy-5beta-cholestane:NAD+ (EC 1.1.1.50, 1.1.1.53), no gene assigned.
- NADPH + H+ + 7alpha,12alpha-Dihydroxy-5beta-cholestan-3-one → NADP + 3alpha,7alpha,12alpha-Trihydroxycoprostane in the cytosol. 3alpha,7alpha,12alpha-Trihydroxy-5beta-cholestane:NADP+ (EC 1.1.1.50, 1.1.1.53), no gene assigned.

Subsystem: Primary bile acid biosynthesis